# KCNH1
Organism: Homo sapiens
Evidence: text mining, prediction, high-throughput screens or automatic expansion of pathway diagrams; not curated as such by hand
Identifier: O95259
Protein name: Voltage-gated delayed rectifier potassium channel KCNH1

Text-mined or predicted regulation:
1. TP53 (Cellular tumor antigen p53) induces transcription of KCNH1 [ExTRI; PMID 21655246]
2. Transcription factors without a cited paper, each regulates transcription of KCNH1: CEBPA, E2F4, EGR1, ESR1, ETS1, FOS, FOXA1, FOXP1, GATA3, MITF, STAT1, TFAP2C [PAZAR, DoRothEA confidence D]; CTCF [ENCODE-proximal, PAZAR, DoRothEA confidence D]; PDX1, PGR, REST, SNAPC4 [ReMap, DoRothEA confidence D]; RAD21 [ENCODE-proximal]